Vesicle trafficking > post-Golgi trafficking > clathrin coated vesicle (CCV) machinery > AP-1 trans-Golgi network cargo adaptor complex > large subunit beta (AP1/2B)
Oryza sativa ssp. indica, MapMan bin assignment (PLAZA 5.0)

Identifier: 22.3.1.2.2
Parent bin: Vesicle trafficking > post-Golgi trafficking > clathrin coated vesicle (CCV) machinery > AP-1 trans-Golgi network cargo adaptor complex

Genes assigned to this bin (1):
- OsR498G0305966400.01
